EMBL GEMs Pseudogulbenkiania subflava DSM 22618: Fatty acid activation
Organism: Pseudogulbenkiania subflava DSM 22618
3 reactions and 3 genes.
The model file names no subsystems; reactions are grouped by the subsystem or pathway that their identifiers have in BiGG, VMH, KEGG or MetaCyc, so a group may be only a fragment of its pathway.

reaction | equation | compartment | EC | gene rule | PMID
FACOAL160: Fatty acid  CoA ligase  hexadecanoate | ATP + Coenzyme A + Hexadecanoate (n-C16:0) => AMP + Palmitoyl-CoA (n-C16:0CoA) + Diphosphate | cytosol | 6.2.1.3 | WP_085275435.1 or WP_085275977.1 or WP_085276447.1 | -
FACOAL161: Fatty acid  CoA ligase  hexadecenoate | ATP + Coenzyme A + Hexadecenoate (n-C16:1) => AMP + Hexadecenoyl-CoA (n-C16:1CoA) + Diphosphate | cytosol | - | WP_085275435.1 or WP_085276447.1 | -
FACOAL181: Fatty acid  CoA ligase  octadecenoate | ATP + Coenzyme A + Octadecenoate (n-C18:1) => AMP + Octadecenoyl-CoA (n-C18:1CoA) + Diphosphate | cytosol | - | WP_085275435.1 or WP_085276447.1 | -